One subsystem of Gut microbiome atlas model msp_0502, a genome-scale metabolic model of unclassified Bacteroides (metagenomic species pangenome msp_0502): 14 reactions.
The model file names no subsystems; reactions are grouped by the subsystem or pathway that their identifiers have in BiGG, VMH, KEGG or MetaCyc, so a group may be only a fragment of its pathway.

1. N6-Acetyl-LL-2,6-diaminoheptanedioate amidohydrolase, EC 3.5.1.47
   H2O + N-acetyl-LL-2,6-diaminopimelate → Acetate + LL-2,6-Diaminopimelate  (cytosol)

2. N-Succinyl-LL-2,6-diaminoheptanedioate amidohydrolase, EC 3.5.1.18
   H2O + N-Succinyl-L-2,6-diaminopimelate ⇌ Succinate + LL-2,6-Diaminopimelate  (cytosol)

3. LL-2,6-Diaminoheptanedioate 2-epimerase, EC 5.1.1.7
   LL-2,6-Diaminopimelate ⇌ meso-2,6-Diaminopimelate  (cytosol)

4. meso-2,6-Diaminoheptanedioate carboxy-lyase, EC 4.1.1.20
   H+ + meso-2,6-Diaminopimelate → CO2 + L-Lysine  (cytosol)

5. N6-(L-1,3-Dicarboxypropyl)-L-lysine:NAD+ oxidoreductase, EC 1.5.1.7
   NADH + 2-Oxoglutarate + L-Lysine + H+ → H2O + NAD + Saccharopine  (cytosol)

6. meso-2,6-diaminoheptanedioate:NADP+ oxidoreductase (deaminating), EC 1.4.1.16
   H2O + NADP + meso-2,6-Diaminopimelate ⇌ NADPH + NH3 + H+ + L-2-Amino-6-oxopimelate  (cytosol)

7. UDP-N-acetylmuramoyl-L-alanyl-D-glutamate:meso-2,6-, EC 6.3.2.13
   ATP + meso-2,6-Diaminopimelate + UDP-N-acetylmuramoyl-L-alanyl-D-glutamate → ADP + Phosphate + H+ + UDP-N-acetylmuramoyl-L-alanyl-D-gamma-glutamyl-meso-2-6-diaminopimelate  (cytosol)

8. UDP-N-acetylmuramoyl-L-alanyl-D-glutamyl-meso-2,6-, EC 6.3.2.10, 6.3.2.15
   ATP + Ala-Ala + UDP-N-acetylmuramoyl-L-alanyl-D-gamma-glutamyl-meso-2-6-diaminopimelate → ADP + Phosphate + H+ + UDP-N-acetylmuramoyl-L-alanyl-D-glutamyl-6-carboxy-L-lysyl-D-alanyl- D-alanine  (cytosol)

9. LL-2,6-diaminoheptanedioate:2-oxoglutarate aminotransferase, EC 2.6.1.83
   2-Oxoglutarate + LL-2,6-Diaminopimelate → H2O + L-Glutamate + H+ + tetrahydrodipicolinate  (cytosol)

10. Acetyl-L,L-diaminopimelate aminotransferase, EC 2.6.1.-
   2-Oxoglutarate + N-acetyl-LL-2,6-diaminopimelate ⇌ L-Glutamate + L-2-Acetamido-6-oxopimelate  (cytosol)

11. N-Succinyl-L-2,6-diaminoheptanedioate:2-ocoglytarate, EC 2.6.1.17
   2-Oxoglutarate + N-Succinyl-L-2,6-diaminopimelate ⇌ L-Glutamate + N-Succinyl-L-2-amino-6-oxopimelate  (cytosol)

12. Acetyl-CoA:L-2,3,4,5-tetrahydrodipicolinate N2-acetyltransferase, EC 2.3.1.89
   H2O + Acetyl-CoA + tetrahydrodipicolinate ⇌ CoA + L-2-Acetamido-6-oxopimelate  (cytosol)

13. 2,3,4,5-Tetrahydrodipicolinate:NAD+ oxidoreductase, EC 1.3.1.26
   NAD + tetrahydrodipicolinate ⇌ NADH + H+ + Dihydrodipicolinate  (cytosol)

14. 2,3,4,5-Tetrahydrodipicolinate:NADP+ oxidoreductase, EC 1.3.1.26
   NADP + tetrahydrodipicolinate ⇌ NADPH + H+ + Dihydrodipicolinate  (cytosol)

Subsystem: Lysine biosynthesis